(R,R)-butane-2,3-diol biosynthesis in Bacillus velezensis FZB42

Class: Polyol metabolism. Proteins placed by automatic annotation (unreviewed entries).

Sub-pathway: (R,R)-butane-2,3-diol from pyruvate
Step 2 of 3: acetolactate decarboxylase (EC 4.1.1.5). Genes: budA (RBAM_033160, A7Z9H0)
  (2S)-2-acetolactate + H(+) = (R)-acetoin + CO2 [RHEA:21580]
